# Two-component system - Pseudomonas wenzhouensis
KEGG pathway pwz02020
Organism: Pseudomonas wenzhouensis (Prokaryotes > Bacteria > other Gammaproteobacteria > Pseudomonas)
Genes are placed on KEGG's reference pathway by orthology. The organism may not use every step.
Class: Environmental Information Processing > Signal transduction

[Interactions and regulation (reference wiring, genes placed by orthology)]
- Key: -> activation, -| inhibition, => induced expression, =| repressed expression, --- binding, -+- dissociation, ..> indirect effect, -/- lost interaction, ... state change.
- Orthophosphate is linked to phoR (relation type not given)
- phoR -> phoB (phosphorylation)
- Magnesium cation is linked to J7655_07660 [phoQ] (relation type not given)
- J7655_07660 [phoQ] -> J7655_07655 [phoP] (phosphorylation)
- Polymyxin B is linked to J7655_07660 [phoQ] (relation type not given)
- Potassium cation is linked to J7655_02095 [envZ] (relation type not given)
- J7655_02095 [envZ] -> ompR (phosphorylation)
- J7655_06880 [rstB] -> J7655_06875 [rstA] (phosphorylation)
- creC -> creB (phosphorylation)
- J7655_08405 [cpxR] => J7655_14340 [degP]
- csrA => J7655_13060 [barA]
- J7655_13060 [barA] -> uvrY/J7655_09595 [uvrY] (phosphorylation)
- Copper is linked to J7655_10950 [cusS] (relation type not given)
- J7655_10950 [cusS] -> J7655_10945 [cusR] (phosphorylation)
- L-Noradrenaline/L-Adrenaline -> J7655_14945 [qseC]
- J7655_14945 [qseC] -> J7655_14940 [qseB] (phosphorylation)
- J7655_14940 [qseB] => J7655_08675 [fliC]; J7655_08825 [fliA]; motA/J7655_08850 [motA]/J7655_13135 [motA]
- J7655_14395 [tctE] -> J7655_14400 [tctD] (phosphorylation)
- J7655_14400 [tctD] => J7655_05140 [tctA] group (J7655_05140 [tctA], J7655_05765 [tctA], J7655_14420 [tctA], J7655_17795 [tctA]); J7655_05135 [tctB]/J7655_05770 [tctB]/J7655_14415 [tctB]; J7655_05130 [tctC] group (J7655_05130 [tctC], J7655_05775 [tctC], J7655_14410 [tctC], J7655_17755 [tctC])
- Nitrogen is linked to glnL (relation type not given)
- glnL -> ntrC (phosphorylation)
- ntrC => glnA group (glnA, J7655_01110 [glnA], J7655_02005 [glnA], J7655_02010 [glnA], J7655_12215 [glnA], J7655_20480 [glnA])
- Succinate/(S)-Malate/L-Aspartate is linked to J7655_00830 [dctB]/J7655_20265 [dctB] (relation type not given)
- J7655_00830 [dctB]/J7655_20265 [dctB] -> J7655_00840 [dctD]/J7655_20270 [dctD] (phosphorylation)
- J7655_04565 [pilS] -> the complex of J7655_04560 [pilR] + J7655_04095 [rpoN] (phosphorylation)
- J7655_01365 [kinB] -> algB (phosphorylation)
- algB => algD
- L-Noradrenaline/L-Adrenaline is linked to J7655_14945 [qseC] (relation type not given)
- the complex of J7655_02290 [pilJ] + J7655_02300 [chpA] + J7655_02285 [pilI] -> pilG; pilH (phosphorylation)
- the complex of J7655_08840 [cheA] + J7655_05250 [aer] group (J7655_05250 [aer], J7655_05305 [aer], J7655_09285 [aer], J7655_12720 [aer], J7655_01585 [mcp], J7655_03555 [mcp], J7655_03760 [mcp], J7655_05400 [mcp], J7655_05725 [mcp], J7655_05760 [mcp], J7655_07265 [mcp], J7655_10120 [mcp], J7655_10130 [mcp], J7655_10670 [mcp], J7655_10755 [mcp], J7655_10955 [mcp], J7655_11535 [mcp], J7655_12270 [mcp], J7655_13390 [mcp], J7655_15175 [mcp], J7655_16970 [mcp], J7655_17810 [mcp], J7655_20485 [mcp]) + J7655_08865 [cheW]/J7655_08870 [cheW] -> J7655_08830 [cheY]; J7655_01345 [cheB]/J7655_08845 [cheB]; J7655_08135 [cheV]/J7655_10815 [cheV]/J7655_14055 [cheV] (phosphorylation)
- J7655_01345 [cheB]/J7655_08845 [cheB] -| J7655_05250 [aer] group (demethylation)
- cheR/J7655_01340 [cheR] -> J7655_05250 [aer] group (methylation)
- J7655_02300 [chpA] -> J7655_02305 [chpB] (phosphorylation)
- J7655_02305 [chpB] -| J7655_02290 [pilJ] (demethylation)
- J7655_02295 [pilK] -> J7655_02290 [pilJ] (methylation)
- Fe-enterobactin is linked to J7655_13050 [pfeS] (relation type not given)
- J7655_13050 [pfeS] -> J7655_13055 [pfeR] (phosphorylation)
- J7655_01700 [algZ] -> J7655_01705 [algR] (phosphorylation)
- J7655_01705 [algR] => algD
- J7655_08705 [flrA] => J7655_08710 [flrB]
- J7655_08710 [flrB] -> fleR (phosphorylation)
- J7655_04095 [rpoN] => J7655_08710 [flrB]
- J7655_04095 [rpoN] => J7655_19500 [aauS]
- J7655_19500 [aauS] -> J7655_19505 [aauR] (phosphorylation)
- J7655_19505 [aauR] => J7655_19495 [gltL]; J7655_19490 [gltK]; J7655_19485 [gltJ]; J7655_19480 [gltI]
- L-Glutamate is linked to J7655_19500 [aauS] (relation type not given)
- J7655_03980 [regB] -> J7655_03985 [regA] (phosphorylation)
- J7655_03985 [regA] => petA; J7655_04245 [CYTB]; J7655_04250 [CYC1]; ccoN; ccoO; J7655_12090 [ccoQ]/J7655_12110 [ccoQ]; ccoP; J7655_03650 [cydA]/J7655_13230 [cydA]; cydB
- J7655_09330 [sagS] -> J7655_08760 [hptB] (phosphorylation)
- J7655_08760 [hptB] -> J7655_08755 [hsbR] (phosphorylation)
- J7655_08755 [hsbR] -| J7655_08750 [hsbA] (phosphorylation)
- J7655_08750 [hsbA] -| flgM
- flgM -| J7655_08825 [fliA]
- J7655_11520 [two-component system, sensor histidine kinase] -> J7655_08760 [hptB] (phosphorylation)
- J7655_09540 [two-component system, sensor histidine kinase] -> J7655_08760 [hptB] (phosphorylation)

[Genes]
- phoR (J7655_00050): phosphate regulon sensor histidine kinase PhoR [K07636; EC 2.7.13.3]
- phoR (J7655_20705): phosphate regulon sensor histidine kinase PhoR [K07636; EC 2.7.13.3]
- phoB (J7655_00055): phosphate regulon transcriptional regulator PhoB [K07657]
- J7655_01385: phosphate ABC transporter substrate-binding protein PstS family protein [K02040]
- J7655_11375: phosphate ABC transporter substrate-binding/OmpA family protein [K02040]
- J7655_07660: ATP-binding protein [K07637; EC 2.7.13.3]
- J7655_07655: response regulator transcription factor [K07660]
- J7655_02095: HAMP domain-containing protein [K07638; EC 2.7.13.3]
- ompR (J7655_02090): two-component system response regulator OmpR [K07659]
- J7655_08405: response regulator transcription factor [K07662]
- J7655_06880: HAMP domain-containing protein [K07639; EC 2.7.13.3]
- J7655_06875: winged helix-turn-helix domain-containing protein [K07661]
- J7655_14340: DegQ family serine endoprotease [K04771; EC 3.4.21.107]
- creC (J7655_19445): two-component system sensor histidine kinase CreC [K07641; EC 2.7.13.3]
- creB (J7655_19450): two-component system response regulator CreB [K07663]
- J7655_11345: MdtA/MuxA family multidrug efflux RND transporter periplasmic adaptor subunit [K07799]
- J7655_11340: MdtB/MuxB family multidrug efflux RND transporter permease subunit [K07788]
- J7655_11335: multidrug efflux RND transporter permease subunit [K07789]
- J7655_10950: heavy metal sensor histidine kinase [K07644; EC 2.7.13.3]
- J7655_10945: heavy metal response regulator transcription factor [K07665]
- uraH (J7655_09035): hydroxyisourate hydrolase [K07127; EC 3.5.2.17]
- uraH (J7655_10935): hydroxyisourate hydrolase [K07127; EC 3.5.2.17]
- msrP (J7655_16345): protein-methionine-sulfoxide reductase catalytic subunit MsrP [K07147; EC 1.8.-.-]
- msrQ (J7655_16340): protein-methionine-sulfoxide reductase heme-binding subunit MsrQ [K17247]
- J7655_14945: two-component sensor histidine kinase [K07645; EC 2.7.13.3]
- J7655_14940: response regulator transcription factor [K07666]
- J7655_08675: flagellin [K02406]
- J7655_08825: RNA polymerase sigma factor FliA [K02405]
- motA (J7655_03135): flagellar motor stator protein MotA [K02556]
- J7655_08850: flagellar motor protein [K02556]
- J7655_13135: MotA/TolQ/ExbB proton channel family protein [K02556]
- J7655_14395: sensor histidine kinase [K07649; EC 2.7.13.3]
- J7655_14400: response regulator [K07774]
- J7655_05140: tripartite tricarboxylate transporter permease [K07793]
- J7655_05765: tripartite tricarboxylate transporter permease [K07793]
- J7655_14420: tripartite tricarboxylate transporter permease [K07793]
- J7655_17795: tripartite tricarboxylate transporter permease [K07793]
- J7655_05135: tripartite tricarboxylate transporter TctB family protein [K07794]
- J7655_05770: tripartite tricarboxylate transporter TctB family protein [K07794]
- J7655_14415: tripartite tricarboxylate transporter TctB family protein [K07794]
- J7655_05130: tripartite tricarboxylate transporter substrate binding protein [K07795]
- J7655_05775: tripartite tricarboxylate transporter substrate binding protein [K07795]
- J7655_14410: tripartite tricarboxylate transporter substrate binding protein [K07795]
- J7655_17755: tripartite tricarboxylate transporter substrate binding protein [K07795]
- J7655_00870: COX15/CtaA family protein [K02259; EC 1.17.99.9]
- dnaA (J7655_00585): chromosomal replication initiator protein DnaA [K02313]
- mprF (J7655_00475): bifunctional lysylphosphatidylglycerol flippase/synthetase MprF [K14205; EC 2.3.2.3]
- J7655_05990: OprD family porin [K18093; EC 3.4.21.-]
- J7655_13050: sensor histidine kinase [K19609; EC 2.7.13.3]
- J7655_13055: response regulator transcription factor [K19610]
- J7655_01700: sensor histidine kinase [K08082; EC 2.7.13.3]
- J7655_01705: response regulator transcription factor [K08083]
- algD (J7655_04690): GDP-mannose 6-dehydrogenase [K00066; EC 1.1.1.132]
- J7655_09590: HAMP domain-containing protein [K07675; EC 2.7.13.3]
- J7655_13060: response regulator [K07678; EC 2.7.13.3]
- J7655_09595: response regulator transcription factor [K07689]
- uvrY (J7655_11085): UvrY/SirA/GacA family response regulator transcription factor [K07689]
- csrA (J7655_13605): carbon storage regulator CsrA [K03563]
- J7655_11965: beta-lactamase [K01467; EC 3.5.2.6]
- J7655_18145: hypothetical protein [K02651]
- J7655_18175: pilus assembly protein N-terminal domain-containing protein [K02280]
- J7655_18180: CpaF family protein [K02283; EC 7.4.2.8]
- J7655_18185: type II secretion system F family protein [K12510]
- J7655_18190: type II secretion system F family protein [K12511]
- J7655_07270: [protein-PII] uridylyltransferase [K00990; EC 2.7.7.59]
- glnL (J7655_19605): nitrogen regulation protein NR(II) [K07708; EC 2.7.13.3]
- ntrC (J7655_19610): nitrogen regulation protein NR(I) [K07712]
- J7655_01110: glutamine synthetase [K01915; EC 6.3.1.2]
- J7655_02005: glutamine synthetase [K01915; EC 6.3.1.2]
- J7655_02010: glutamine synthetase [K01915; EC 6.3.1.2]
- J7655_12215: glutamine synthetase [K01915; EC 6.3.1.2]
- glnA (J7655_19590): glutamate--ammonia ligase [K01915; EC 6.3.1.2]
- J7655_20480: glutamine synthetase [K01915; EC 6.3.1.2]
- J7655_16485: sigma-54-dependent Fis family transcriptional regulator [K07713]
- J7655_05085: short-chain fatty acid transporter [K02106]
- J7655_05090: acetyl-CoA C-acetyltransferase [K00626; EC 2.3.1.9]
- J7655_10255: acetyl-CoA C-acyltransferase [K00626; EC 2.3.1.9]
- J7655_12045: acetyl-CoA C-acetyltransferase [K00626; EC 2.3.1.9]
- J7655_16935: acetyl-CoA C-acyltransferase [K00626; EC 2.3.1.9]
- J7655_17670: acetyl-CoA C-acetyltransferase [K00626; EC 2.3.1.9]
- J7655_00830: sensor histidine kinase [K10125; EC 2.7.13.3]
- J7655_20265: sensor histidine kinase [K10125; EC 2.7.13.3]
- J7655_00840: sigma-54-dependent Fis family transcriptional regulator [K10126]
- J7655_20270: sigma-54-dependent Fis family transcriptional regulator [K10126]
- J7655_04565: PAS domain-containing protein [K02668; EC 2.7.13.3]
- J7655_04560: sigma-54-dependent Fis family transcriptional regulator [K02667]
- J7655_04095: RNA polymerase factor sigma-54 [K03092]
- J7655_01365: PAS domain-containing protein [K11383; EC 2.7.13.3]
- algB (J7655_01370): sigma-54-dependent response regulator transcription factor AlgB [K11384]
- J7655_01340: protein-glutamate O-methyltransferase CheR [K00575; EC 2.1.1.80]
- cheR (J7655_08140): protein-glutamate O-methyltransferase CheR [K00575; EC 2.1.1.80]
- J7655_01585: methyl-accepting chemotaxis protein [K03406]
- J7655_03555: methyl-accepting chemotaxis protein [K03406]
- J7655_03760: methyl-accepting chemotaxis protein [K03406]
- J7655_05400: PAS domain-containing methyl-accepting chemotaxis protein [K03406]
- J7655_05725: methyl-accepting chemotaxis protein [K03406]
- J7655_05760: HAMP domain-containing protein [K03406]
- J7655_07265: methyl-accepting chemotaxis protein [K03406]
- J7655_10120: methyl-accepting chemotaxis protein [K03406]
- J7655_10130: cache domain-containing protein [K03406]
- J7655_10670: methyl-accepting chemotaxis protein [K03406]
- J7655_10755: methyl-accepting chemotaxis protein [K03406]
- J7655_10955: PAS domain-containing methyl-accepting chemotaxis protein [K03406]
- J7655_11535: methyl-accepting chemotaxis protein [K03406]
- J7655_12270: methyl-accepting chemotaxis protein [K03406]
- J7655_13390: methyl-accepting chemotaxis protein [K03406]
- J7655_15175: methyl-accepting chemotaxis protein [K03406]
- J7655_16970: methyl-accepting chemotaxis protein [K03406]
- J7655_17810: methyl-accepting chemotaxis protein [K03406]
- J7655_20485: methyl-accepting chemotaxis protein [K03406]
- J7655_05250: methyl-accepting chemotaxis protein [K03776]
- J7655_05305: PAS domain-containing protein [K03776]
- J7655_09285: methyl-accepting chemotaxis protein [K03776]
- J7655_12720: methyl-accepting chemotaxis protein [K03776]
- J7655_08865: chemotaxis protein CheW [K03408]
- J7655_08870: chemotaxis protein CheW [K03408]
- J7655_08840: chemotaxis protein CheA [K03407; EC 2.7.13.3]
- J7655_08830: chemotaxis response regulator CheY [K03413]
- J7655_01345: chemotaxis protein CheB [K03412; EC 3.1.1.61, 3.5.1.44]
- J7655_08845: chemotaxis response regulator protein-glutamate methylesterase [K03412; EC 3.1.1.61, 3.5.1.44]
- J7655_08135: chemotaxis protein CheV [K03415]
- J7655_10815: chemotaxis protein CheV [K03415]
- J7655_14055: chemotaxis protein CheV [K03415]
- J7655_02295: protein-glutamate O-methyltransferase [K02661]
- J7655_02290: type IV pili methyl-accepting chemotaxis transducer N-terminal domain-containing protein [K02660]
- J7655_02285: chemotaxis protein CheW [K02659]
- J7655_02300: Hpt domain-containing protein [K06596]
- pilG (J7655_02275): twitching motility response regulator PilG [K02657]
- pilH (J7655_02280): twitching motility response regulator PilH [K02658]
- J7655_02305: chemotaxis protein CheB [K06597]
- J7655_02310: chemotaxis protein CheW [K06598]
- J7655_00360: TRAP transporter substrate-binding protein [K11688]
- J7655_01145: TRAP transporter substrate-binding protein [K11688]
- J7655_01150: TRAP transporter substrate-binding protein [K11688]
- J7655_10280: TRAP transporter substrate-binding protein [K11688]
- J7655_11325: TRAP transporter substrate-binding protein [K11688]
- J7655_15135: TRAP transporter substrate-binding protein [K11688]
- dctP (J7655_20275): C4-dicarboxylate TRAP substrate-binding protein DctP [K11688]
- J7655_00365: TRAP transporter small permease subunit [K11689]
- J7655_10270: TRAP transporter small permease subunit [K11689]
- J7655_15140: TRAP transporter small permease [K11689]
- J7655_20280: TRAP transporter small permease [K11689]
- J7655_00370: TRAP transporter large permease subunit [K11690]
- J7655_10275: TRAP transporter large permease subunit [K11690]
- J7655_15145: TRAP transporter large permease [K11690]
- dctM (J7655_20285): C4-dicarboxylate TRAP transporter large permease protein DctM [K11690]
- J7655_17645: response regulator transcription factor [K14987]
- J7655_08705: sigma-54-dependent Fis family transcriptional regulator [K10941]
- J7655_08710: PAS domain-containing protein [K10942; EC 2.7.13.3]
- fleR (J7655_08715): sigma-54-dependent response regulator transcription factor FleR [K10943]
- J7655_19500: sensor histidine kinase [K17060; EC 2.7.13.3]
- J7655_19505: sigma-54-dependent Fis family transcriptional regulator [K17061]
- J7655_19495: amino acid ABC transporter ATP-binding protein [K10004; EC 7.4.2.1]
- J7655_19490: ABC transporter permease subunit [K10002]
- J7655_19485: amino acid ABC transporter permease [K10003]
- J7655_19480: glutamate/aspartate ABC transporter substrate-binding protein [K10001]
- crp (J7655_18580): cAMP-activated global transcriptional regulator CRP [K10914]
- J7655_20465: Crp/Fnr family transcriptional regulator [K10914]
- glsB (J7655_00920): glutaminase B [K01425; EC 3.5.1.2]
- J7655_03980: HAMP domain-containing histidine kinase [K15011; EC 2.7.13.3]
- J7655_03985: response regulator transcription factor [K15012]
- petA (J7655_04240): ubiquinol-cytochrome c reductase iron-sulfur subunit [K00411; EC 7.1.1.8]
- J7655_04245: cytochrome bc complex cytochrome b subunit [K00412]
- J7655_04250: cytochrome c1 [K00413]
- ccoN (J7655_04850): cytochrome-c oxidase, cbb3-type subunit I [K00404; EC 7.1.1.9]
- ccoN (J7655_12080): cytochrome-c oxidase, cbb3-type subunit I [K00404; EC 7.1.1.9]
- ccoN (J7655_12100): cytochrome-c oxidase, cbb3-type subunit I [K00404; EC 7.1.1.9]
- ccoO (J7655_12085): cytochrome-c oxidase, cbb3-type subunit II [K00405]
- ccoO (J7655_12105): cytochrome-c oxidase, cbb3-type subunit II [K00405]
- J7655_12090: cbb3-type cytochrome c oxidase subunit 3 [K00407]
- J7655_12110: cbb3-type cytochrome c oxidase subunit 3 [K00407]
- ccoP (J7655_12095): cytochrome-c oxidase, cbb3-type subunit III [K00406]
- ccoP (J7655_12115): cytochrome-c oxidase, cbb3-type subunit III [K00406]
- J7655_03650: cytochrome ubiquinol oxidase subunit I [K00425; EC 7.1.1.7]
- J7655_13230: cytochrome ubiquinol oxidase subunit I [K00425; EC 7.1.1.7]
- cydB (J7655_03655): cytochrome d ubiquinol oxidase subunit II [K00426; EC 7.1.1.7]
- cydB (J7655_13225): cytochrome d ubiquinol oxidase subunit II [K00426; EC 7.1.1.7]
- J7655_03065: TolC family outer membrane protein [K12340]
- J7655_13840: low molecular weight phosphotyrosine protein phosphatase [K25307; EC 3.1.3.48]
- J7655_06510: sigma-70 family RNA polymerase sigma factor [K23514]
- J7655_06515: FecR domain-containing protein [K07165]
- J7655_09330: response regulator [K20973; EC 2.7.13.3]
- J7655_11520: response regulator [K20974; EC 2.7.13.3]
- J7655_09540: PAS domain-containing protein [K20975; EC 2.7.13.3]
- J7655_08760: Hpt domain-containing protein [K20976]
- J7655_08755: fused response regulator/phosphatase [K20977]
- J7655_08750: STAS domain-containing protein [K20978]
- flgM (J7655_08125): flagellar biosynthesis anti-sigma factor FlgM [K02398]
